One subsystem of EMBL GEMs Legionella steelei IMVS3376, a genome-scale metabolic model of Legionella steelei IMVS3376: 4 reactions and 2 genes.
The model file names no subsystems; reactions are grouped by the subsystem or pathway that their identifiers have in BiGG, VMH, KEGG or MetaCyc, so a group may be only a fragment of its pathway.

reaction | equation | compartment | EC | gene rule | PMID
Glycine C acetyltransferase  irreversible | L-2-Amino-3-oxobutanoate + CoA → Acetyl-CoA + Glycine | cytosol | 2.3.1.37 | WP_058512118.1 | -
HSDx | L-Homoserine + NAD+ ⇌ L-Aspartate 4-semialdehyde + H+ + NADH | cytosol | 1.1.1.3 | - | -
L-allo-Threonine Aldolase | L-Allo-threonine → Acetaldehyde + Glycine | cytosol | 4.1.2.5 | WP_058509576.1 | -
Threonine aldolase | L-Threonine → Acetaldehyde + Glycine | cytosol | 4.1.2.5 | WP_058509576.1 | -

Genes: WP_058512118.1, WP_058509576.1

Subsystem: Glycine, serine, alanine, and threonine metabolism